Vesicle trafficking > post-Golgi trafficking > vesicle tethering > RAB5-RAB7-dependent pathway > small GTPase (RAB5)
Sorghum bicolor, MapMan bin assignment (PLAZA 5.0)

Identifier: 22.3.4.5.1
Parent bin: Vesicle trafficking > post-Golgi trafficking > vesicle tethering > RAB5-RAB7-dependent pathway

Genes assigned to this bin (4):
LOC8085466 LOC110437660 LOC8056748 LOC8065097
